Tyrosine metabolism - Shewanella halifaxensis
KEGG pathway shl00350
Organism: Shewanella halifaxensis (Prokaryotes > Bacteria > other Gammaproteobacteria > Shewanella)
Derived from the reference map by orthology, which does not show that the pathway is active here.
Class: Metabolism > Amino acid metabolism

Tyrosine degradation, tyrosine => homogentisate (module M00044, complete in this genome)
(1) L-Tyrosine <=> 3-(4-Hydroxyphenyl)pyruvate. L-Tyrosine + 2-Oxoglutarate <=> 3-(4-Hydroxyphenyl)pyruvate + L-Glutamate (R00734, EC 2.6.1.1, 2.6.1.57, 2.6.1.9). Catalysed by aspartate aminotransferase: Shal_2042; histidinol-phosphate aminotransferase: Shal_3744, Shal_1822; aromatic-amino-acid transaminase: Shal_2212.
(2) 3-(4-Hydroxyphenyl)pyruvate => Homogentisate. 3-(4-Hydroxyphenyl)pyruvate + Oxygen <=> Homogentisate + CO2 (R02521, EC 1.13.11.27). Catalysed by 4-hydroxyphenylpyruvate dioxygenase: Shal_2410, Shal_2415.
(3) Homogentisate => 4-Maleylacetoacetate. Homogentisate + Oxygen <=> 4-Maleylacetoacetate (R02519, EC 1.13.11.5). Catalysed by homogentisate 1,2-dioxygenase: Shal_2409.
(4) 4-Maleylacetoacetate <=> 4-Fumarylacetoacetate (R03181, EC 5.2.1.2). Catalysed by maleylacetoacetate isomerase: Shal_1535.
(5) 4-Fumarylacetoacetate => Acetoacetate + Fumarate. Acetoacetate + Fumarate <=> 4-Fumarylacetoacetate + H2O (R01364, EC 3.7.1.2). Catalysed by fumarylacetoacetate (FAA) hydrolase: Shal_1534.

Further reactions
  5-Carboxymethyl-2-hydroxymuconate <=> 5-Carboxy-2-oxohept-3-enedioate (R04379, EC 5.3.3.10). Catalysed by 5-carboxymethyl-2-hydroxymuconate isomerase: Shal_1672.
  Succinate semialdehyde => Succinate. Succinate semialdehyde + NAD+ + H2O <=> Succinate + NADH + H+ (R00713, EC 1.2.1.16). Catalysed by succinate-semialdehyde dehydrogenase / glutarate-semialdehyde dehydrogenase: Shal_1001.
  Succinate semialdehyde => Succinate. Succinate semialdehyde + NADP+ + H2O <=> Succinate + NADPH + H+ (R00714, EC 1.2.1.16, 1.2.1.79). Catalysed by succinate-semialdehyde dehydrogenase / glutarate-semialdehyde dehydrogenase: Shal_1001.
  3,4-Dihydroxyphenylethyleneglycol <=> 3,4-Dihydroxymandelaldehyde. 3,4-Dihydroxyphenylethyleneglycol + NAD+ <=> 3,4-Dihydroxymandelaldehyde + NADH + H+ (R04880, EC 1.1.1.1). Catalysed by S-(hydroxymethyl)glutathione dehydrogenase / alcohol dehydrogenase: Shal_3111, Shal_4033; acetaldehyde dehydrogenase / alcohol dehydrogenase: Shal_2250; alcohol dehydrogenase: Shal_1196, Shal_0083, Shal_4036.

Modules complete in this genome
  Tyrosine degradation, tyrosine => homogentisate (M00044)
